Streptomycin biosynthesis - Candidatus Pseudothioglobus singularis
KEGG pathway tsn00521
Organism: Candidatus Pseudothioglobus singularis (Prokaryotes > Bacteria > other Gammaproteobacteria > Pseudothioglobus)
The steps and any description are KEGG's general ones. This genome's genes are matched to them by orthology.
Class: Metabolism > Biosynthesis of other secondary metabolites

dTDP-L-Rha biosynthesis, Glc-1P => dTDP-L-Rha (module M00793, complete in this genome)
Step 1: D-Glucose 1-phosphate => dTDP-glucose. dTTP + D-Glucose 1-phosphate <=> Diphosphate + dTDP-glucose (R02328, EC 2.7.7.24). Catalysed by glucose-1-phosphate thymidylyltransferase: W908_06380.
Step 2: dTDP-glucose => dTDP-4-oxo-6-deoxy-D-glucose. dTDP-glucose <=> dTDP-4-oxo-6-deoxy-D-glucose + H2O (R06513, EC 4.2.1.46). Catalysed by dTDP-glucose 4,6-dehydratase: W908_06385.
Step 3: dTDP-4-oxo-6-deoxy-D-glucose <=> dTDP-4-dehydro-beta-L-rhamnose (R06514, EC 5.1.3.13). Catalysed by dTDP-4-dehydrorhamnose 3,5-epimerase: W908_06375.
Step 4: dTDP-4-dehydro-beta-L-rhamnose => dTDP-L-rhamnose. dTDP-L-rhamnose + NADP+ <=> dTDP-4-dehydro-beta-L-rhamnose + NADPH + H+ (R02777, EC 1.1.1.133). Catalysed by dTDP-4-dehydrorhamnose reductase: W908_06370.

Further reactions
D-Glucose 1-phosphate <=> D-Glucose 6-phosphate (R08639, EC 5.4.2.2). Catalysed by phosphomannomutase / phosphoglucomutase: W908_03710.
1D-myo-Inositol 3-phosphate => myo-Inositol. 1D-myo-Inositol 3-phosphate + H2O <=> myo-Inositol + Orthophosphate (R01187, EC 3.1.3.25). Catalysed by myo-inositol-1(or 4)-monophosphatase: W908_03975.
myo-Inositol => 2,4,6/3,5-Pentahydroxycyclohexanone. myo-Inositol + NAD+ <=> 2,4,6/3,5-Pentahydroxycyclohexanone + NADH + H+ (R01183, EC 1.1.1.18). Catalysed by myo-inositol 2-dehydrogenase / D-chiro-inositol 1-dehydrogenase: W908_00985, W908_05170.
D-Glucose => D-Glucose 6-phosphate. ATP + D-Glucose <=> ADP + D-Glucose 6-phosphate (R00299, EC 2.7.1.2). Catalysed by glucokinase: glk (W908_05045).

Modules complete in this genome
dTDP-L-Rha biosynthesis, Glc-1P => dTDP-L-Rha (M00793)
